Peptidoglycan recycling in Dyadobacter jiangsuensis

Class: Cell wall biogenesis. Proteins placed by automatic annotation (unreviewed entries).

Member: anhydro-N-acetylmuramic acid kinase (EC 2.7.1.170). Genes: anmK (CLV60_105287, A0A2P8G6E4)
  1,6-anhydro-N-acetyl-beta-muramate + ATP + H2O = N-acetyl-D-muramate 6-phosphate + ADP + H(+) [RHEA:24952]
